Zeatin biosynthesis in Methylovorus sp. (strain MP688)
Subsystem of Path2Models BMID000000141357, a genome-scale metabolic model of Methylovorus sp. (strain MP688). It holds 1 reaction and 1 gene.
The model assigns no subsystems; reactions are grouped by the KEGG pathway of their KEGG reaction, so a group may be only a fragment of its pathway. Arrows are two-way because the pipeline did not curate directions.

1. delta2-isopentenyl-diphosphate:tRNA isopentenyltransferase (MNXR59223_i), EC 2.5.1.75, 2.5.1.8
   Dimethylallyl diphosphate + polynucleotide <-> diphosphate(3-) + tRNA containing 6-isopentenyladenosine  (intracellular)
   Genes: MPQ_1367
   KEGG R01122